Organism: Pseudomonas deceptionensis. Proteins placed by automatic annotation (unreviewed entries).

Sub-pathway: sn-glycerol 3-phosphate from glycerol
Step 1 of 1: glycerol kinase (EC 2.7.1.30). Genes: glpK (SAMN04489800_1832, A0A0J6GHZ7)
  glycerol + ATP = sn-glycerol 3-phosphate + ADP + H(+) [RHEA:21644]

Pathway: glycerol degradation via glycerol kinase pathway (polyol metabolism) in Pseudomonas deceptionensis.
